Pyridoxal 5'-phosphate biosynthesis in Caminicella sporogenes DSM 14501

Class: Cofactor biosynthesis. Proteins placed by automatic annotation (unreviewed entries).

Member: pyridoxal 5'-phosphate synthase (glutamine hydrolyzing) (EC 4.3.3.6). Genes: pdxS (SAMN02745883_02396, A0A1M6TNC6)
  aldehydo-D-ribose 5-phosphate + D-glyceraldehyde 3-phosphate + L-glutamine = pyridoxal 5'-phosphate + L-glutamate + phosphate + 3 H2O + H(+) [RHEA:31507]
Member: pyridoxal 5'-phosphate synthase (glutamine hydrolyzing) (EC 4.3.3.6); glutaminase (EC 3.5.1.2). Genes: pdxT (SAMN02745883_02397, A0A1M6TNM2)
  aldehydo-D-ribose 5-phosphate + D-glyceraldehyde 3-phosphate + L-glutamine = pyridoxal 5'-phosphate + L-glutamate + phosphate + 3 H2O + H(+) [RHEA:31507]
  L-glutamine + H2O = L-glutamate + NH4(+) [RHEA:15889]
